Generation of superoxide radicals

Organism: Cucumis sativus
Source: Plant Reactome R-CSA-9607185

Inferred computationally, by protein orthology, from the curated rice pathway; names of forms and residue numbers follow that pathway's proteins.

Part of: Reactive oxygen species (ROS) homeostasis

Steps (the source gives no order):

1. RBOH generate superoxide from oxygen in plastid
Inputs: NADPH [plastid stroma] + 2 O2 [plastid]
Outputs: H+ [plastid stroma] + NADP+ [plastid stroma] + 2 O2.- [chloroplast]
Catalyst: RBOH / NADPH oxidase [chloroplast thylakoid membrane], superoxide-generating NAD(P)H oxidase activity (EC 1.6.3)
Where:
  O2.- = superoxide
  RBOH / NADPH oxidase = any of RBOHE, RBOHF
Leads on, in another pathway, to: Superoxide dismutase plastid (in Removal of superoxide radicals)

2. RBOHs generate superoxide from oxygen during respiration in the mitochondria
Inputs: NADPH + 2 O2
Outputs: H+ + NADP+ + 2 O2.-
Compartment: mitochondrial matrix
Catalyst: RBOH / NADPH oxidases [mitochondrion], superoxide-generating NAD(P)H oxidase activity (EC 1.6.3)
Where:
  RBOH / NADPH oxidases = any of Homologues of RBOHA, LOC101218616
  Homologues of RBOHA = any of Csa_4G050170, LOC101212879
Leads on, in another pathway, to: Superoxide dismutase mt (in Removal of superoxide radicals)

3. RBOHs generate superoxide from oxygen in plasma membrane
Inputs: O2 + NADPH
Outputs: NADP+ + H+ + O2.-
Compartment: cytosol
Catalyst: LOC101206498 [plasma membrane], superoxide-generating NAD(P)H oxidase activity (EC 1.6.3)
Leads on, in another pathway, to: Superoxide dismutase cytosol (in Removal of superoxide radicals)

4. Phosphorylation of RBOHH
Inputs: ATP [cytosol] + LOC101206498 [plasma membrane]
Outputs: ADP [cytosol] + phospho-Csa_1G569450 (LOC101206498) [plasma membrane]
Catalyst: CPK 5/13 [cytosol], obsolete calcium-dependent protein kinase activity
Where:
  phospho-Csa_1G569450 (LOC101206498): with phosphorylated residue
  CPK 5/13 = any of CPK13, CPK5

Members (4): Csa_4G050170, LOC101206498, LOC101212879, LOC101218616
Oryza sativa Japonica Group genes: CPK13, CPK5, RBOHE, RBOHF